Pathway: Ribosome - Leuconostoc lactis
KEGG pathway llf03010
Organism: Leuconostoc lactis (Prokaryotes > Bacteria > Bacilli > Leuconostoc)
The steps and any description are KEGG's general ones. This genome's genes are matched to them by orthology.
Class: Genetic Information Processing > Translation

Genes:
* BCR17_02055: 16S ribosomal RNA [K01977]
* BCR17_03045: 16S ribosomal RNA [K01977]
* BCR17_04050: 16S ribosomal RNA [K01977]
* BCR17_04575: 16S ribosomal RNA [K01977]
* BCR17_02045: 23S ribosomal RNA [K01980]
* BCR17_03035: 23S ribosomal RNA [K01980]
* BCR17_04060: 23S ribosomal RNA [K01980]
* BCR17_04585: 23S ribosomal RNA [K01980]
* rrf (BCR17_02040): 5S ribosomal RNA [K01985]
* rrf (BCR17_03030): 5S ribosomal RNA [K01985]
* rrf (BCR17_04065): 5S ribosomal RNA [K01985]
* rrf (BCR17_04590): 5S ribosomal RNA [K01985]
* BCR17_00730: 30S ribosomal protein S1 [K02945]
* BCR17_07485: 30S ribosomal protein S2 [K02967]
* BCR17_04770: 30S ribosomal protein S3 [K02982]
* BCR17_03080: 30S ribosomal protein S4 [K02986]
* BCR17_04820: 30S ribosomal protein S5 [K02988]
* BCR17_03345: 30S ribosomal protein S6 [K02990]
* BCR17_04700: 30S ribosomal protein S7 [K02992]
* BCR17_04805: 30S ribosomal protein S8 [K02994]
* BCR17_04910: 30S ribosomal protein S9 [K02996]
* BCR17_04735: 30S ribosomal protein S10 [K02946]
* BCR17_04860: 30S ribosomal protein S11 [K02948]
* BCR17_04695: 30S ribosomal protein S12 [K02950]
* BCR17_04855: 30S ribosomal protein S13 [K02952]
* BCR17_07060: 30S ribosomal protein S14 [K02954]
* BCR17_05830: 30S ribosomal protein S15 [K02956]
* BCR17_06505: 30S ribosomal protein S16 [K02959]
* BCR17_04785: 30S ribosomal protein S17 [K02961]
* BCR17_03335: 30S ribosomal protein S18 [K02963]
* BCR17_04760: 30S ribosomal protein S19 [K02965]
* BCR17_05825: 30S ribosomal protein S20 [K02968]
* BCR17_00785: 30S ribosomal protein S21 [K02970]
* BCR17_05100: 50S ribosomal protein L1 [K02863]
* BCR17_04755: 50S ribosomal protein L2 [K02886]
* BCR17_04740: 50S ribosomal protein L3 [K02906]
* BCR17_04745: 50S ribosomal protein L4 [K02926]
* BCR17_04800: 50S ribosomal protein L5 [K02931]
* BCR17_04810: 50S ribosomal protein L6 [K02933]
* BCR17_03325: 50S ribosomal protein L9 [K02939]
* BCR17_05105: 50S ribosomal protein L10 [K02864]
* BCR17_05095: 50S ribosomal protein L11 [K02867]
* BCR17_05110: 50S ribosomal protein L7/L12 [K02935]
* BCR17_04905: 50S ribosomal protein L13 [K02871]
* BCR17_04790: 50S ribosomal protein L14 [K02874]
* BCR17_04830: 50S ribosomal protein L15 [K02876]
* BCR17_04775: 50S ribosomal protein L16 [K02878]
* BCR17_04870: 50S ribosomal protein L17 [K02879]
* BCR17_04815: 50S ribosomal protein L18 [K02881]
* BCR17_06395: 50S ribosomal protein L19 [K02884]
* BCR17_01295: 50S ribosomal protein L20 [K02887]
* BCR17_07280: 50S ribosomal protein L21 [K02888]
* BCR17_04765: 50S ribosomal protein L22 [K02890]
* BCR17_04750: 50S ribosomal protein L23 [K02892]
* BCR17_04795: 50S ribosomal protein L24 [K02895]
* BCR17_07285: 50S ribosomal protein L27 [K02899]
* BCR17_01545: 50S ribosomal protein L28 [K02902]
* BCR17_04780: 50S ribosomal protein L29 [K02904]
* BCR17_04825: 50S ribosomal protein L30 [K02907]
* BCR17_02345: 50S ribosomal protein L31 [K02909]
* BCR17_06765: 50S ribosomal protein L32 [K02911]
* BCR17_07055: 50S ribosomal protein L33 [K02913]
* BCR17_03975: 50S ribosomal protein L34 [K02914]
* BCR17_01300: 50S ribosomal protein L35 [K02916]
* BCR17_04850: 50S ribosomal protein L36 [K02919]
